Path2Models BMID000000141879: Pyruvate metabolism
Organism: Psychrobacter cryohalolentis (strain K5)
42 reactions and 66 genes.
The model assigns no subsystems; reactions are grouped by the KEGG pathway of their KEGG reaction, so a group may be only a fragment of its pathway. Arrows are two-way because the pipeline did not curate directions.

- CoA + acetoacetyl-CoA(4-) <-> 2 acetyl-CoA(4-) in the intracellular. Acetyl-CoA:acetyl-CoA C-acetyltransferase (EC 2.3.1.16, 2.3.1.9), encoded by PCRYO_RS01455 or PCRYO_RS05500 or PCRYO_RS06340 or pcaF or PCRYO_RS07845.
- dihydrolipoylprotein + acetyl-CoA(4-) <-> CoA + [Dihydrolipoyllysine-residue acetyltransferase] S-acetyldihydrolipoyllysine in the intracellular. acetyl-CoA:enzyme N6-(dihydrolipoyl)lysine S-acetyltransferase (EC 2.3.1.12), encoded by PCRYO_RS05415 or lpdA or PCRYO_RS04020 or aceE.
- H(+) + [Dihydrolipoyllysine-residue acetyltransferase] S-acetyldihydrolipoyllysine + Thiamine diphosphate <-> 2-Hydroxyethyl-ThPP + Enzyme N6-(lipoyl)lysine in the intracellular. R03270 (EC 1.2.4.1), encoded by aceE or lpdA or PCRYO_RS04020 or PCRYO_RS05415.
- H(+) + H(+) + pyruvate + Thiamine diphosphate <-> CO(2) + 2-Hydroxyethyl-ThPP in the intracellular. pyruvate:thiamin diphosphate acetaldehydetransferase (decarboxylating) (EC 1.2.4.1, 2.2.1.6, 4.1.1.1), encoded by aceE or PCRYO_RS02705 or ilvN or PCRYO_RS07890 or lpdA or PCRYO_RS04020 or PCRYO_RS05415 or MetaCyc_GHE9_1080_MONOMER.
- H(+) + oxaloacetate + phosphate <-> CO(2) + H2O + phosphoenolpyruvate in the intracellular. phosphate:oxaloacetate carboxy-lyase (adding phosphate;phosphoenolpyruvate-forming) (EC 4.1.1.31), encoded by ppc.
- NAD(+) + (S)-malate <-> NADH(2-) + CO(2) + pyruvate in the intracellular. (S)-malate:NAD+ oxidoreductase (decarboxylating) (EC 1.1.1.38, 1.1.1.39, 1.1.1.40, 4.1.1.3), encoded by PCRYO_RS05065 or PCRYO_RS05145 or MetaCyc_GHE9_1011_MONOMER.
- CO(2) + pyruvate + NADPH <-> NADP(+) + (S)-malate in the intracellular. (S)-Malate:NADP+ oxidoreductase(oxaloacetate-decarboxylating) (EC 1.1.1.38, 1.1.1.39, 1.1.1.40, 4.1.1.3), encoded by PCRYO_RS05145 or MetaCyc_GHE9_1011_MONOMER or MetaCyc_GHE9_1027_MONOMER.
- H2O + fumarate(2-) <-> (S)-malate in the intracellular. (S)-malate hydro-lyase (fumarate-forming) (EC 4.2.1.2), encoded by fumC or MetaCyc_GHE9_1936_MONOMER.
- H(+) + NADH(2-) + oxaloacetate <-> NAD(+) + (S)-malate in the intracellular. (S)-malate:NAD+ oxidoreductase (EC 1.1.1.299, 1.1.1.37, 1.1.1.38), encoded by PCRYO_RS10450 or MetaCyc_GHE9_2086_MONOMER.
- H2O + acetyl-CoA(4-) + glyoxylate <-> H(+) + CoA + (S)-malate in the intracellular. acetyl-CoA:glyoxylate C-acetyltransferase (thioester-hydrolysing, carboxymethyl-forming) (EC 2.3.3.9, 4.1.3.2), encoded by PCRYO_RS09610 or MetaCyc_GHE9_1920_MONOMER.
- pyruvate + (S)-malate <-> (S)-lactate + oxaloacetate in the intracellular. (S)-Lactate:oxaloacetate oxidoreductase (EC 1.1.99.7), encoded by PCRYO_RS09670.
- 2 H(+) + pyruvate + 2 ferrocytochrome c <-> (S)-lactate + 2 ferricytochrome c in the intracellular. (S)-Lactate:ferricytochrome-c 2-oxidoreductase (EC 1.1.2.3), encoded by PCRYO_RS09670.
- H(+) + NADH(2-) + pyruvate <-> (S)-lactate + NAD(+) in the intracellular. (S)-Lactate:NAD+ oxidoreductase (EC 1.1.1.27), encoded by PCRYO_RS09670.
- H2O + (S)-lactaldehyde + NAD(+) <-> 2 H(+) + NADH(2-) + (S)-lactate in the intracellular. (S)-lactaldehyde:NAD+ oxidoreductase (EC 1.2.1.-, 1.2.1.21, 1.2.1.22), no gene assigned.
- H2O + acetaldehyde + NAD(+) <-> 2 H(+) + NADH(2-) + acetate in the intracellular. Acetaldehyde:NAD+ oxidoreductase (EC 1.17.1.4, 1.2.1.18, 1.2.1.19, 1.2.1.21, 1.2.1.22, 1.2.1.24, 1.2.1.28, 1.2.1.3, 1.2.1.31, 1.2.1.32, 1.2.1.36, 1.2.1.39, 1.2.1.41, 1.2.1.46, 1.2.1.47, 1.2.1.48, 1.2.1.5, 1.2.1.69, 1.2.1.8, 1.5.1.12), encoded by amaB or PCRYO_RS05235 or PCRYO_RS06240 or PCRYO_RS09275 or exaC or MetaCyc_GHE9_850_MONOMER or MetaCyc_GHE9_923_MONOMER or MetaCyc_GHE9_1045_MONOMER or MetaCyc_GHE9_1115_MONOMER or MetaCyc_GHE9_1854_MONOMER or MetaCyc_GHE9_1899_MONOMER.
- acetyl phosphate(2-) + ADP <-> acetate + ATP in the intracellular. ATP:acetate phosphotransferase (EC 2.7.2.1, 2.7.2.15), encoded by PCRYO_RS01135 or MetaCyc_GHE9_224_MONOMER.
- H2O + acetyl-CoA(4-) <-> H(+) + CoA + acetate in the intracellular. Acetyl-CoA hydrolase (EC 3.1.2.1), encoded by scpC or MetaCyc_GHE9_1257_MONOMER.
- H(+) + acetate + ATP <-> diphosphate(3-) + acetyl AMP in the intracellular. ATP:acetate adenylyltransferase (EC 6.2.1.1), encoded by acs or PCRYO_RS04345.
- H(+) + AMP + acetyl-CoA(4-) <-> CoA + acetyl AMP in the intracellular. acetyl adenylate:CoA acetyltransferase (EC 6.2.1.1), encoded by acs or PCRYO_RS04345.
- acetyl phosphate(2-) + phosphate <-> diphosphate(3-) + acetate in the intracellular. diphosphate:acetate phosphotransferase (EC 2.7.2.12), encoded by PCRYO_RS01135.
- H2O + NADP(+) + acetaldehyde <-> 2 H(+) + acetate + NADPH in the intracellular. Acetaldehyde:NADP+ oxidoreductase (EC 1.2.1.3, 1.2.1.4, 1.2.1.5), encoded by amaB or PCRYO_RS05235 or PCRYO_RS06240 or PCRYO_RS09275 or exaC.
- CoA + acetate + ATP <-> acetyl-CoA(4-) + ADP + phosphate in the intracellular. Acetate:CoA ligase (ADP-forming) (EC 6.2.1.13), encoded by acs or PCRYO_RS04345 or MetaCyc_GHE9_210_MONOMER.
- H2O + acetyl-CoA(4-) + 3-methyl-2-oxobutanoate <-> H(+) + CoA + (2S)-2-isopropylmalate(2-) in the intracellular. acetyl-CoA:3-methyl-2-oxobutanoate C-acetyltransferase (thioester-hydrolysing, carboxymethyl-forming) (EC 2.3.3.13, 4.1.3.12), encoded by leuA or MetaCyc_GHE9_1192_MONOMER.
- CoA + acetyl phosphate(2-) <-> acetyl-CoA(4-) + phosphate in the intracellular. acetyl-CoA:phosphate acetyltransferase (EC 2.3.1.8), encoded by pta or MetaCyc_GHE9_223_MONOMER.
- H(+) + malonyl-CoA(5-) + ADP + phosphate <-> acetyl-CoA(4-) + ATP + bicarbonate in the intracellular. Acetyl-CoA:carbon-dioxide ligase (ADP-forming) (EC 6.4.1.2), encoded by PCRYO_RS00890 or accD or accC or accB.
- pyruvate + ATP + bicarbonate <-> H(+) + oxaloacetate + ADP + phosphate in the intracellular. Pyruvate:carbon-dioxide ligase (ADP-forming) (EC 6.4.1.1), no gene assigned.
- CO(2) + ADP + phosphoenolpyruvate <-> ATP + oxaloacetate in the intracellular. ATP:oxaloacetate carboxy-lyase (transphosphorylating;phosphoenolpyruvate-forming) (EC 4.1.1.49), encoded by ppc.
- H(+) + oxaloacetate + GTP <-> CO(2) + GDP(2-) + phosphoenolpyruvate in the intracellular. GTP:oxaloacetate carboxy-lyase (adding GTP;phosphoenolpyruvate-forming) (EC 4.1.1.32), encoded by ppc.
- H(+) + CO(2) + reduced ferredoxin + acetyl-CoA(4-) <-> CoA + oxidized ferredoxin + pyruvate in the intracellular. pyruvate:ferredoxin 2-oxidoreductase (CoA-acetylating) (EC 1.2.7.-, 1.2.7.1), encoded by lpdA or PCRYO_RS04020 or aceE or PCRYO_RS05415.
- H2O + pyruvate + ATP <-> 2 H(+) + AMP + phosphoenolpyruvate + phosphate in the intracellular. ATP:pyruvate,water phosphotransferase (EC 2.7.9.2), encoded by ppsA or MetaCyc_GHE9_1064_MONOMER.
- pyruvate + ATP <-> H(+) + ADP + phosphoenolpyruvate in the intracellular. ATP:pyruvate 2-O-phosphotransferase (EC 2.7.1.40), encoded by ndk or ppsA.
- H(+) + CO(2) + phosphoenolpyruvate + IDP <-> ITP(3-) + oxaloacetate in the intracellular. ITP:oxaloacetate carboxy-lyase (adding ITP; phosphoenolpyruvate-forming) (EC 4.1.1.32, 4.1.1.49), encoded by ppc.
- H(+) + oxaloacetate + NADPH <-> NADP(+) + (S)-malate in the intracellular. (S)-malate:NADP+ oxidoreductase (EC 1.1.1.299, 1.1.1.82), encoded by PCRYO_RS10450.
- pyruvate + ribonucleoside triphosphate <-> ribonucleoside diphosphate + phosphoenolpyruvate in the intracellular. NTP:pyruvate O2-phosphotransferase (EC 2.7.1.40), encoded by ppsA.
- CoA + pyruvate <-> acetyl-CoA(4-) + formate in the intracellular. Acetyl-CoA:formate C-acetyltransferase (EC 1.97.1.4, 2.3.1.54), encoded by lpdA or PCRYO_RS04020 or aceE or PCRYO_RS05415.
- H(+) + NADH(2-) + acetyl-CoA(4-) <-> CoA + acetaldehyde + NAD(+) in the intracellular. acetaldehyde:NAD+ oxidoreductase (CoA-acetylating) (EC 1.2.1.10), encoded by MetaCyc_GHE9_850_MONOMER or MetaCyc_GHE9_923_MONOMER or MetaCyc_GHE9_1045_MONOMER or MetaCyc_GHE9_1115_MONOMER or MetaCyc_GHE9_1854_MONOMER or MetaCyc_GHE9_1899_MONOMER.
- H(+) + NADH(2-) + Enzyme N6-(lipoyl)lysine <-> dihydrolipoylprotein + NAD(+) in the intracellular. enzyme N6-(dihydrolipoyl)lysine:NAD+ oxidoreductase (EC 1.8.1.4), encoded by lpdA or PCRYO_RS04020 or PCRYO_RS00570 or odhB or aceE or PCRYO_RS05415.
- H(+) + NADH(2-) + pyruvate <-> (R)-lactate + NAD(+) in the intracellular. (R)-Lactate:NAD+ oxidoreductase (EC 1.1.1.28), encoded by MetaCyc_GHE9_421_MONOMER.
- H(+) + (R)-lactate + glutathione <-> (R)-S-lactoylglutathionate(1-) + H2O in the intracellular. (R)-S-Lactoylglutathione hydrolase (EC 3.1.2.6), encoded by gloB or PCRYO_RS09095 or MetaCyc_GHE9_1462_MONOMER.
- methylglyoxal + glutathione <-> (R)-S-lactoylglutathionate(1-) in the intracellular. (R)-S-Lactoylglutathione methylglyoxal-lyase (isomerizing) (EC 4.4.1.5), encoded by gloA or MetaCyc_GHE9_248_MONOMER.
- H2O + NAD(+) + (R)-lactaldehyde <-> 2 H(+) + NADH(2-) + (R)-lactate in the intracellular. (R)-Lactaldehyde:NAD+ 2-oxidoreductase (EC 1.2.1.21, 1.2.1.23), no gene assigned.
- succinate(2-) + Ubiquinone <-> Ubiquinol + fumarate(2-) in the intracellular. Succinate:ubiquinone oxidoreductase (EC 1.3.5.1), encoded by sdhC or sdhD or sdhA or PCRYO_RS00565.

Genes: amaB, PCRYO_RS05235, PCRYO_RS06240, PCRYO_RS09275, exaC, MetaCyc_GHE9_850_MONOMER, MetaCyc_GHE9_923_MONOMER, MetaCyc_GHE9_1045_MONOMER, MetaCyc_GHE9_1115_MONOMER, MetaCyc_GHE9_1854_MONOMER, MetaCyc_GHE9_1899_MONOMER, aceE, PCRYO_RS02705, ilvN, PCRYO_RS07890, lpdA, PCRYO_RS04020, PCRYO_RS05415, MetaCyc_GHE9_1080_MONOMER, PCRYO_RS00570, odhB, fumC, MetaCyc_GHE9_1936_MONOMER, PCRYO_RS10450, MetaCyc_GHE9_2086_MONOMER, PCRYO_RS01455, PCRYO_RS05500, PCRYO_RS06340, pcaF, PCRYO_RS07845, leuA, MetaCyc_GHE9_1192_MONOMER, pta, MetaCyc_GHE9_223_MONOMER, PCRYO_RS01135, MetaCyc_GHE9_224_MONOMER, ppc, ppsA, MetaCyc_GHE9_1064_MONOMER, gloA, MetaCyc_GHE9_248_MONOMER, gloB, PCRYO_RS09095, MetaCyc_GHE9_1462_MONOMER, PCRYO_RS05065, PCRYO_RS05145, MetaCyc_GHE9_1011_MONOMER, MetaCyc_GHE9_1027_MONOMER, PCRYO_RS09610, MetaCyc_GHE9_1920_MONOMER, PCRYO_RS09670, acs, PCRYO_RS04345, scpC, MetaCyc_GHE9_1257_MONOMER, PCRYO_RS00890, accD, accC, accB, ndk, MetaCyc_GHE9_210_MONOMER, sdhC, sdhD, sdhA, PCRYO_RS00565, MetaCyc_GHE9_421_MONOMER